Organism: Pseudorhodobacter turbinis S12M18, genome GCF_005234135.1 (Alphaproteobacteria); 5 of 5 orthologous groups of one pathway present.

- GcvP1, Glycine cleavage system protein P (pyridoxal-binding), N-terminal domain (COG0403; EC 1.4.4.2): EOK75_RS12650 (WP_137194446.1, 946 aa)
- GcvP2, Glycine cleavage system protein P (pyridoxal-binding), C-terminal domain (COG1003; EC 1.4.4.2): EOK75_RS12650 (WP_137194446.1, 946 aa)
- GcvT, Glycine cleavage system protein T (aminomethyltransferase) (COG0404; EC 2.1.2.10): EOK75_RS02405 (WP_137192409.1, 815 aa), EOK75_RS02575 (WP_137192442.1, 981 aa), EOK75_RS12640 (WP_137194445.1, 372 aa), EOK75_RS17315 (WP_137195267.1, 836 aa)
- GcvH, Glycine cleavage system protein H (lipoate-binding) (COG0509): EOK75_RS12645 (WP_137195774.1, 119 aa)
- Lpd, Dihydrolipoyl dehydrogenase (COG1249; EC 1.8.1.4): EOK75_RS01935 (WP_137192342.1, 462 aa), EOK75_RS04710 (WP_137192828.1, 452 aa), EOK75_RS05295 (WP_137192927.1, 472 aa), EOK75_RS09450 (WP_137193731.1, 461 aa), EOK75_RS13280 (WP_137194561.1, 464 aa), EOK75_RS15800 (WP_137195026.1, 652 aa), EOK75_RS18925 (WP_137195568.1, 469 aa), EOK75_RS19545 (WP_137195657.1, 462 aa)

Pathway or system: Glycine cleavage.
